Nitrogen metabolism in Puccinia sorghi

Class: Energy metabolism. Proteins placed by automatic annotation (unreviewed entries).

Member: glutamate synthase (NADH) (EC 1.4.1.14). Genes: VP01_150g3 (A0A0L6VIW6)
  2 L-glutamate + NAD(+) = L-glutamine + 2-oxoglutarate + NADH + H(+) [RHEA:13753]
Other members. Genes: VP01_696g5 (A0A0L6UDY3), VP01_696g4 (A0A0L6UE04), VP01_2700g1 (A0A0L6V3L0)
